# RNA biosynthesis > transcriptional regulation > GRF-GIF transcription factor complex

Organism: Sequoiadendron giganteum
Source: MapMan bin assignment (PLAZA 5.0)

RNA biosynthesis > transcriptional regulation > GRF-GIF transcription factor complex > component GRF (7):
SEGI_38542, SEGI_27638, SEGI_34396, SEGI_13970, SEGI_28345, SEGI_39841, SEGI_12426

RNA biosynthesis > transcriptional regulation > GRF-GIF transcription factor complex > cofactor component GIF (4):
SEGI_14183, SEGI_25274, SEGI_29100, SEGI_30560

Identifier: 15.5.50
Parent bin: RNA biosynthesis > transcriptional regulation
Child terms with annotated genes: RNA biosynthesis > transcriptional regulation > GRF-GIF transcription factor complex > component GRF (7); RNA biosynthesis > transcriptional regulation > GRF-GIF transcription factor complex > cofactor component GIF (4)
